One subsystem of EMBL GEMs Pontibacter chinhatensis LP51, a genome-scale metabolic model of Pontibacter chinhatensis LP51: 4 reactions and 10 genes.
The model file names no subsystems; reactions are grouped by the subsystem or pathway that their identifiers have in BiGG, VMH, KEGG or MetaCyc, so a group may be only a fragment of its pathway.

reaction | equation | compartment | EC | gene rule | PMID
Glycerol-3-phosphate dehydrogenase (FAD) | FAD + Glycerol 3-phosphate -> Dihydroxyacetone phosphate + FADH2 | cytosol | 1.1.99.5 | WP_092105267.1 | -
Inositol 2-dehydrogenase | Myo-Inositol + NAD+ -> H+ + NADH + 2-Inosose | cytosol | 1.1.1.18 | WP_092099592.1 or WP_092099806.1 or WP_092103530.1 | -
3-oxoacid CoA-transferase (Succinyl-CoA: acetoacetate) | Acetoacetate + Succinyl-CoA -> Acetoacetyl-CoA + Succinate | cytosol | 2.8.3.5 | WP_092098593.1 or WP_092098595.1 or (WP_092098593.1 and WP_092098595.1) or (WP_092098593.1 and WP_092098941.1) | -
Fumarate reductase / succinate dehydrogenase (irreversible) (periplasmic, membrane potential dissipating) | Menaquinone 8 [cytosol] + Succinate [cytosol] + 2 H+ [periplasm] -> Fumarate [cytosol] + 2 H+ [cytosol] + Menaquinol 8 [cytosol] | several | - | WP_092099279.1 and WP_092099280.1 and WP_092099281.1 | -

Genes: WP_092099279.1, WP_092099280.1, WP_092099281.1, WP_092105267.1, WP_092099592.1, WP_092099806.1, WP_092103530.1, WP_092098593.1, WP_092098595.1, WP_092098941.1

Subsystem: Central Metabolism